MapMan bin: Solute transport > primary active transport > V-type ATPase complex > peripheral V1 subcomplex > subunit A
Species: Vaccinium macrocarpon
Database: MapMan bin assignment (PLAZA 5.0)
Identifier: 24.1.1.2.1
Parent bin: Solute transport > primary active transport > V-type ATPase complex > peripheral V1 subcomplex

Genes assigned to this bin (2):
- vmacro06800
- vmacro18745
